GMP biosynthesis in Salegentibacter holothuriorum

Class: Purine metabolism. Proteins placed by automatic annotation (unreviewed entries).

Sub-pathway: GMP from XMP (L-Gln route)
Step 1 of 1: GMP synthase (glutamine-hydrolyzing) (EC 6.3.5.2). Genes: guaA (SAMN05660776_2568, A0A1T5DEE1)
  XMP + L-glutamine + ATP + H2O = GMP + L-glutamate + AMP + diphosphate + 2 H(+) [RHEA:11680]
